# RNA biosynthesis > DNA-binding transcriptional regulation (part 1 of 2)

Organism: Solanum tuberosum
Source: MapMan bin assignment (Mercator4 v7, UniTato)

RNA biosynthesis > DNA-binding transcriptional regulation > helix-turn-helix DNA-binding domain (485):
LOC102589994, LOC102595800, PGSC0003DMG400000212, PGSC0003DMG400009448, PGSC0003DMG400012999, PGSC0003DMG400017775, PGSC0003DMG400022794, PGSC0003DMG400043072, Soltu.DM.01G001190, Soltu.DM.01G002850, Soltu.DM.01G003140, Soltu.DM.01G005960, Soltu.DM.01G007140, Soltu.DM.01G009150, Soltu.DM.01G009960, Soltu.DM.01G018600, Soltu.DM.01G020310, Soltu.DM.01G020620, Soltu.DM.01G020660, Soltu.DM.01G020710, Soltu.DM.01G022460, Soltu.DM.01G024670, Soltu.DM.01G027520, Soltu.DM.01G028260, Soltu.DM.01G030180,
Soltu.DM.01G031130, Soltu.DM.01G031190, Soltu.DM.01G032140, Soltu.DM.01G032350, Soltu.DM.01G033870, Soltu.DM.01G034130, Soltu.DM.01G035490, Soltu.DM.01G035650, Soltu.DM.01G037120, Soltu.DM.01G037130, Soltu.DM.01G040260, Soltu.DM.01G041210, Soltu.DM.01G041980, Soltu.DM.01G042730, Soltu.DM.01G042740, Soltu.DM.01G042750, Soltu.DM.01G043960, Soltu.DM.01G046800, Soltu.DM.01G047820, Soltu.DM.01G049450, Soltu.DM.01G049480, Soltu.DM.01G049830, Soltu.DM.01G051040, Soltu.DM.01G052060, Soltu.DM.02G000210,
Soltu.DM.02G001060, Soltu.DM.02G001600, Soltu.DM.02G003130, Soltu.DM.02G003400, Soltu.DM.02G004510, Soltu.DM.02G006760, Soltu.DM.02G007420, Soltu.DM.02G008840, Soltu.DM.02G009800, Soltu.DM.02G009820, Soltu.DM.02G009830, Soltu.DM.02G009840, Soltu.DM.02G009910, Soltu.DM.02G010440, Soltu.DM.02G012410, Soltu.DM.02G012860, Soltu.DM.02G015140, Soltu.DM.02G015200, Soltu.DM.02G015850, Soltu.DM.02G016000, Soltu.DM.02G016680, Soltu.DM.02G016980, Soltu.DM.02G017750, Soltu.DM.02G018710, Soltu.DM.02G018840,
Soltu.DM.02G019860, Soltu.DM.02G020400, Soltu.DM.02G020620, Soltu.DM.02G021850, Soltu.DM.02G022330, Soltu.DM.02G022340, Soltu.DM.02G022350, Soltu.DM.02G022590, Soltu.DM.02G023720, Soltu.DM.02G023940, Soltu.DM.02G025020, Soltu.DM.02G025030, Soltu.DM.02G025490, Soltu.DM.02G027200, Soltu.DM.02G027260, Soltu.DM.02G028190, Soltu.DM.02G028870, Soltu.DM.02G029300, Soltu.DM.02G029880, Soltu.DM.02G030600, Soltu.DM.02G031540, Soltu.DM.02G031720, Soltu.DM.02G031730, Soltu.DM.02G031850, Soltu.DM.02G032430,
Soltu.DM.02G032810, Soltu.DM.03G000640, Soltu.DM.03G001130, Soltu.DM.03G001760, Soltu.DM.03G002870, Soltu.DM.03G004290, Soltu.DM.03G004330, Soltu.DM.03G004340, Soltu.DM.03G004380, Soltu.DM.03G004650, Soltu.DM.03G007360, Soltu.DM.03G012780, Soltu.DM.03G012800, Soltu.DM.03G016790, Soltu.DM.03G017090, Soltu.DM.03G017140, Soltu.DM.03G017510, Soltu.DM.03G019030, Soltu.DM.03G019140, Soltu.DM.03G019230, Soltu.DM.03G019380, Soltu.DM.03G020710, Soltu.DM.03G021840, Soltu.DM.03G026020, Soltu.DM.03G026430,
Soltu.DM.03G026770, Soltu.DM.03G027170, Soltu.DM.03G027560, Soltu.DM.03G027690, Soltu.DM.03G030200, Soltu.DM.03G032420, Soltu.DM.03G032480, Soltu.DM.03G033140, Soltu.DM.03G033440, Soltu.DM.03G033800, Soltu.DM.03G034270, Soltu.DM.03G035320, Soltu.DM.03G035640, Soltu.DM.03G036540, Soltu.DM.03G036820, Soltu.DM.04G000120, Soltu.DM.04G000830, Soltu.DM.04G001010, Soltu.DM.04G001110, Soltu.DM.04G003420, Soltu.DM.04G004250, Soltu.DM.04G004510, Soltu.DM.04G004780, Soltu.DM.04G008570, Soltu.DM.04G010320,
Soltu.DM.04G010950, Soltu.DM.04G012820, Soltu.DM.04G013310, Soltu.DM.04G014090, Soltu.DM.04G015330, Soltu.DM.04G019380, Soltu.DM.04G019420, Soltu.DM.04G021200, Soltu.DM.04G024050, Soltu.DM.04G025530, Soltu.DM.04G027080, Soltu.DM.04G029740, Soltu.DM.04G030160, Soltu.DM.04G030250, Soltu.DM.04G030580, Soltu.DM.04G030970, Soltu.DM.04G031920, Soltu.DM.04G031930, Soltu.DM.04G031980, Soltu.DM.04G033180, Soltu.DM.04G033400, Soltu.DM.04G033520, Soltu.DM.04G034270, Soltu.DM.04G034780, Soltu.DM.04G035460,
Soltu.DM.04G035520, Soltu.DM.04G035540, Soltu.DM.04G035880, Soltu.DM.04G035890, Soltu.DM.04G036470, Soltu.DM.04G038070, Soltu.DM.05G002670, Soltu.DM.05G003270, Soltu.DM.05G004910, Soltu.DM.05G005130, Soltu.DM.05G005150, Soltu.DM.05G005350, Soltu.DM.05G005360, Soltu.DM.05G005450, Soltu.DM.05G006190, Soltu.DM.05G006220, Soltu.DM.05G006430, Soltu.DM.05G008880, Soltu.DM.05G009240, Soltu.DM.05G009700, Soltu.DM.05G009710, Soltu.DM.05G009730, Soltu.DM.05G009740, Soltu.DM.05G010540, Soltu.DM.05G013300,
Soltu.DM.05G013590, Soltu.DM.05G013600, Soltu.DM.05G013610, Soltu.DM.05G019580, Soltu.DM.05G021070, Soltu.DM.05G021190, Soltu.DM.05G021210, Soltu.DM.05G021250, Soltu.DM.05G021400, Soltu.DM.05G022630, Soltu.DM.05G022870, Soltu.DM.05G023150, Soltu.DM.05G023310, Soltu.DM.05G024870, Soltu.DM.05G025580, Soltu.DM.05G025810, Soltu.DM.05G026640, Soltu.DM.06G000090, Soltu.DM.06G000270, Soltu.DM.06G000300, Soltu.DM.06G001980, Soltu.DM.06G003930, Soltu.DM.06G004440, Soltu.DM.06G006730, Soltu.DM.06G007260,
Soltu.DM.06G007720, Soltu.DM.06G010060, Soltu.DM.06G010110, Soltu.DM.06G010980, Soltu.DM.06G011010, Soltu.DM.06G011020, Soltu.DM.06G011030, Soltu.DM.06G011040, Soltu.DM.06G011050, Soltu.DM.06G011060, Soltu.DM.06G011070, Soltu.DM.06G011520, Soltu.DM.06G011530, Soltu.DM.06G012330, Soltu.DM.06G013100, Soltu.DM.06G013130, Soltu.DM.06G013140, Soltu.DM.06G013470, Soltu.DM.06G014070, Soltu.DM.06G014570, Soltu.DM.06G015000, Soltu.DM.06G018130, Soltu.DM.06G019150, Soltu.DM.06G020450, Soltu.DM.06G025970,
Soltu.DM.06G026360, Soltu.DM.06G026660, Soltu.DM.06G026840, Soltu.DM.06G027560, Soltu.DM.06G027830, Soltu.DM.06G028080, Soltu.DM.06G028250, Soltu.DM.06G029020, Soltu.DM.06G029400, Soltu.DM.06G029500, Soltu.DM.06G030290, Soltu.DM.06G031020, Soltu.DM.06G031390, Soltu.DM.06G031660, Soltu.DM.06G032070, Soltu.DM.06G032140, Soltu.DM.06G033750, Soltu.DM.06G034280, Soltu.DM.07G000240, Soltu.DM.07G002070, Soltu.DM.07G002530, Soltu.DM.07G003440, Soltu.DM.07G004540, Soltu.DM.07G010910, Soltu.DM.07G011140,
Soltu.DM.07G011880, Soltu.DM.07G012640, Soltu.DM.07G012670, Soltu.DM.07G012680, Soltu.DM.07G014720, Soltu.DM.07G017700, Soltu.DM.07G018200, Soltu.DM.07G018240, Soltu.DM.07G018280, Soltu.DM.07G018340, Soltu.DM.07G018350, Soltu.DM.07G019030, Soltu.DM.07G019440, Soltu.DM.07G020230, Soltu.DM.07G020890, Soltu.DM.07G021690, Soltu.DM.07G023980, Soltu.DM.07G028550, Soltu.DM.08G000330, Soltu.DM.08G000760, Soltu.DM.08G001080, Soltu.DM.08G002920, Soltu.DM.08G002930, Soltu.DM.08G003940, Soltu.DM.08G004870,
Soltu.DM.08G009980, Soltu.DM.08G011740, Soltu.DM.08G012280, Soltu.DM.08G013140, Soltu.DM.08G013550, Soltu.DM.08G013580, Soltu.DM.08G014820, Soltu.DM.08G017470, Soltu.DM.08G021740, Soltu.DM.08G022140, Soltu.DM.08G022390, Soltu.DM.08G023170, Soltu.DM.08G024310, Soltu.DM.08G024350, Soltu.DM.08G025560, Soltu.DM.08G026210, Soltu.DM.08G026780, Soltu.DM.08G027190, Soltu.DM.08G027230, Soltu.DM.08G028040, Soltu.DM.08G028150, Soltu.DM.08G029830, Soltu.DM.08G030040, Soltu.DM.09G000550, Soltu.DM.09G001100,
Soltu.DM.09G001530, Soltu.DM.09G002150, Soltu.DM.09G003490, Soltu.DM.09G004040, Soltu.DM.09G004220, Soltu.DM.09G004490, Soltu.DM.09G004510, Soltu.DM.09G005190, Soltu.DM.09G005350, Soltu.DM.09G005500, Soltu.DM.09G006060, Soltu.DM.09G006080, Soltu.DM.09G006090, Soltu.DM.09G006100, Soltu.DM.09G006830, Soltu.DM.09G007650, Soltu.DM.09G007960, Soltu.DM.09G008910, Soltu.DM.09G009320, Soltu.DM.09G010050, Soltu.DM.09G012150, Soltu.DM.09G017380, Soltu.DM.09G017610, Soltu.DM.09G020330, Soltu.DM.09G020340,
Soltu.DM.09G020350, Soltu.DM.09G020850, Soltu.DM.09G020860, Soltu.DM.09G020870, Soltu.DM.09G022120, Soltu.DM.09G022680, Soltu.DM.09G023110, Soltu.DM.09G023120, Soltu.DM.09G025050, Soltu.DM.09G025970, Soltu.DM.09G026730, Soltu.DM.09G027500, Soltu.DM.09G028940, Soltu.DM.10G000080, Soltu.DM.10G000210, Soltu.DM.10G000400, Soltu.DM.10G000540, Soltu.DM.10G000640, Soltu.DM.10G001570, Soltu.DM.10G001580, Soltu.DM.10G002480, Soltu.DM.10G003970, Soltu.DM.10G004620, Soltu.DM.10G006170, Soltu.DM.10G007130,
Soltu.DM.10G007140, Soltu.DM.10G007150, Soltu.DM.10G007390, Soltu.DM.10G007420, Soltu.DM.10G007450, Soltu.DM.10G008700, Soltu.DM.10G009220, Soltu.DM.10G011320, Soltu.DM.10G015090, Soltu.DM.10G015800, Soltu.DM.10G017480, Soltu.DM.10G019380, Soltu.DM.10G019890, Soltu.DM.10G020110, Soltu.DM.10G020770, Soltu.DM.10G020780, Soltu.DM.10G020820, Soltu.DM.10G020840, Soltu.DM.10G020850, Soltu.DM.10G021990, Soltu.DM.10G023770, Soltu.DM.10G024480, Soltu.DM.10G024830, Soltu.DM.10G024990, Soltu.DM.10G025860,
Soltu.DM.10G026020, Soltu.DM.10G026430, Soltu.DM.10G026470, Soltu.DM.10G026850, Soltu.DM.10G026950, Soltu.DM.10G028040, Soltu.DM.10G029270, Soltu.DM.10G029880, Soltu.DM.11G000160, Soltu.DM.11G001040, Soltu.DM.11G002540, Soltu.DM.11G003380, Soltu.DM.11G004320, Soltu.DM.11G006750, Soltu.DM.11G006790, Soltu.DM.11G006880, Soltu.DM.11G006910, Soltu.DM.11G008900, Soltu.DM.11G009850, Soltu.DM.11G010440, Soltu.DM.11G010450, Soltu.DM.11G012550, Soltu.DM.11G012750, Soltu.DM.11G019030, Soltu.DM.11G019190,
Soltu.DM.11G020060, Soltu.DM.11G021700, Soltu.DM.11G022210, Soltu.DM.11G022320, Soltu.DM.11G022400, Soltu.DM.11G022800, Soltu.DM.11G023000, Soltu.DM.11G023940, Soltu.DM.11G024310, Soltu.DM.11G025050, Soltu.DM.11G025400, Soltu.DM.11G026200, Soltu.DM.11G026210, Soltu.DM.11G026620, Soltu.DM.12G000660, Soltu.DM.12G001190, Soltu.DM.12G001580, Soltu.DM.12G001810, Soltu.DM.12G001820, Soltu.DM.12G001830, Soltu.DM.12G002600, Soltu.DM.12G002760, Soltu.DM.12G002950, Soltu.DM.12G004640, Soltu.DM.12G005330,
Soltu.DM.12G005350, Soltu.DM.12G006610, Soltu.DM.12G006620, Soltu.DM.12G007690, Soltu.DM.12G009080, Soltu.DM.12G010020, Soltu.DM.12G010270, Soltu.DM.12G010580, Soltu.DM.12G013620, Soltu.DM.12G013640, Soltu.DM.12G017060, Soltu.DM.12G018440, Soltu.DM.12G020640, Soltu.DM.12G023200, Soltu.DM.12G023220, Soltu.DM.12G023290, Soltu.DM.12G023850, Soltu.DM.12G024640, Soltu.DM.12G024950, Soltu.DM.12G025640, Soltu.DM.12G025790, Soltu.DM.12G027730, Soltu.DM.12G027800, Soltu.DM.12G028480, Sotub01g005350,
Sotub01g033090, Sotub02g023850, Sotub05g017740, Sotub06g011510, Sotub09g013360, Sotub09g021480, Sotub11g011680, Sotub11g014200, Sotub12g026050, TSF

RNA biosynthesis > DNA-binding transcriptional regulation > basic DNA-binding domain (281):
LOC102588067, LOC102590278, LOC102594411, PGSC0003DMG400039185, PGSC0003DMG402002771, Soltu.DM.01G003290, Soltu.DM.01G005530, Soltu.DM.01G005870, Soltu.DM.01G006940, Soltu.DM.01G008020, Soltu.DM.01G019200, Soltu.DM.01G024030, Soltu.DM.01G024850, Soltu.DM.01G027830, Soltu.DM.01G029190, Soltu.DM.01G029200, Soltu.DM.01G031430, Soltu.DM.01G033560, Soltu.DM.01G034570, Soltu.DM.01G035180, Soltu.DM.01G036510, Soltu.DM.01G038290, Soltu.DM.01G040220, Soltu.DM.01G040410, Soltu.DM.01G041140,
Soltu.DM.01G042790, Soltu.DM.01G043800, Soltu.DM.01G044920, Soltu.DM.01G045770, Soltu.DM.01G046530, Soltu.DM.01G046860, Soltu.DM.01G047570, Soltu.DM.01G049490, Soltu.DM.01G049720, Soltu.DM.01G050330, Soltu.DM.01G050710, Soltu.DM.01G051130, Soltu.DM.02G003680, Soltu.DM.02G003710, Soltu.DM.02G005680, Soltu.DM.02G006290, Soltu.DM.02G006490, Soltu.DM.02G006750, Soltu.DM.02G006820, Soltu.DM.02G009240, Soltu.DM.02G009250, Soltu.DM.02G009340, Soltu.DM.02G009880, Soltu.DM.02G013920, Soltu.DM.02G015130,
Soltu.DM.02G016150, Soltu.DM.02G019300, Soltu.DM.02G019350, Soltu.DM.02G019530, Soltu.DM.02G024680, Soltu.DM.02G024710, Soltu.DM.02G025470, Soltu.DM.02G026760, Soltu.DM.02G027060, Soltu.DM.02G027080, Soltu.DM.02G027390, Soltu.DM.02G028560, Soltu.DM.02G028760, Soltu.DM.02G030370, Soltu.DM.02G030840, Soltu.DM.02G031010, Soltu.DM.02G031830, Soltu.DM.03G000440, Soltu.DM.03G001120, Soltu.DM.03G002550, Soltu.DM.03G004150, Soltu.DM.03G005290, Soltu.DM.03G005900, Soltu.DM.03G006600, Soltu.DM.03G006770,
Soltu.DM.03G013150, Soltu.DM.03G016330, Soltu.DM.03G019670, Soltu.DM.03G022880, Soltu.DM.03G027480, Soltu.DM.03G028850, Soltu.DM.03G029660, Soltu.DM.03G030430, Soltu.DM.03G032550, Soltu.DM.03G032840, Soltu.DM.03G033840, Soltu.DM.03G035230, Soltu.DM.03G035970, Soltu.DM.04G000160, Soltu.DM.04G000200, Soltu.DM.04G000220, Soltu.DM.04G000270, Soltu.DM.04G000490, Soltu.DM.04G000930, Soltu.DM.04G001370, Soltu.DM.04G002160, Soltu.DM.04G007700, Soltu.DM.04G008700, Soltu.DM.04G012100, Soltu.DM.04G018410,
Soltu.DM.04G018440, Soltu.DM.04G018450, Soltu.DM.04G018460, Soltu.DM.04G018480, Soltu.DM.04G018490, Soltu.DM.04G020900, Soltu.DM.04G020920, Soltu.DM.04G020930, Soltu.DM.04G020940, Soltu.DM.04G020960, Soltu.DM.04G021020, Soltu.DM.04G021040, Soltu.DM.04G021050, Soltu.DM.04G022450, Soltu.DM.04G026570, Soltu.DM.04G026750, Soltu.DM.04G027170, Soltu.DM.04G028540, Soltu.DM.04G030360, Soltu.DM.04G030640, Soltu.DM.04G030840, Soltu.DM.04G032190, Soltu.DM.04G032270, Soltu.DM.04G032760, Soltu.DM.04G033440,
Soltu.DM.04G033540, Soltu.DM.04G033590, Soltu.DM.04G034930, Soltu.DM.04G035810, Soltu.DM.04G035840, Soltu.DM.04G036300, Soltu.DM.04G038150, Soltu.DM.05G000860, Soltu.DM.05G001440, Soltu.DM.05G001620, Soltu.DM.05G001710, Soltu.DM.05G002530, Soltu.DM.05G002740, Soltu.DM.05G002760, Soltu.DM.05G006160, Soltu.DM.05G006790, Soltu.DM.05G008810, Soltu.DM.05G008840, Soltu.DM.05G010910, Soltu.DM.05G018760, Soltu.DM.05G019830, Soltu.DM.05G020200, Soltu.DM.05G023840, Soltu.DM.06G000140, Soltu.DM.06G002140,
Soltu.DM.06G009320, Soltu.DM.06G009770, Soltu.DM.06G011430, Soltu.DM.06G011870, Soltu.DM.06G012770, Soltu.DM.06G014230, Soltu.DM.06G017610, Soltu.DM.06G020510, Soltu.DM.06G021160, Soltu.DM.06G022820, Soltu.DM.06G023130, Soltu.DM.06G024810, Soltu.DM.06G025350, Soltu.DM.06G025680, Soltu.DM.06G026040, Soltu.DM.06G027870, Soltu.DM.06G029490, Soltu.DM.06G029750, Soltu.DM.06G033480, Soltu.DM.06G033600, Soltu.DM.06G034400, Soltu.DM.07G000480, Soltu.DM.07G001420, Soltu.DM.07G006830, Soltu.DM.07G007730,
Soltu.DM.07G011740, Soltu.DM.07G014300, Soltu.DM.07G017880, Soltu.DM.07G018070, Soltu.DM.07G018380, Soltu.DM.07G020410, Soltu.DM.07G020650, Soltu.DM.07G022010, Soltu.DM.07G023340, Soltu.DM.07G023350, Soltu.DM.07G023410, Soltu.DM.07G023890, Soltu.DM.07G025150, Soltu.DM.07G025430, Soltu.DM.08G002700, Soltu.DM.08G003130, Soltu.DM.08G003670, Soltu.DM.08G004140, Soltu.DM.08G005640, Soltu.DM.08G008380, Soltu.DM.08G011730, Soltu.DM.08G012940, Soltu.DM.08G019590, Soltu.DM.08G019960, Soltu.DM.08G019980,
Soltu.DM.08G021840, Soltu.DM.08G022630, Soltu.DM.08G022770, Soltu.DM.08G027870, Soltu.DM.08G029870, Soltu.DM.09G001760, Soltu.DM.09G003280, Soltu.DM.09G003620, Soltu.DM.09G016010, Soltu.DM.09G016940, Soltu.DM.09G018570, Soltu.DM.09G019660, Soltu.DM.09G020510, Soltu.DM.09G021110, Soltu.DM.09G021490, Soltu.DM.09G023180, Soltu.DM.09G025650, Soltu.DM.09G025770, Soltu.DM.09G026470, Soltu.DM.09G028830, Soltu.DM.09G030640, Soltu.DM.09G031110, Soltu.DM.09G031210, Soltu.DM.10G001590, Soltu.DM.10G001700,
Soltu.DM.10G002030, Soltu.DM.10G005300, Soltu.DM.10G007630, Soltu.DM.10G007640, Soltu.DM.10G011180, Soltu.DM.10G013570, Soltu.DM.10G013710, Soltu.DM.10G015000, Soltu.DM.10G016240, Soltu.DM.10G017560, Soltu.DM.10G019320, Soltu.DM.10G024960, Soltu.DM.10G025990, Soltu.DM.10G026610, Soltu.DM.10G026620, Soltu.DM.10G026630, Soltu.DM.10G027000, Soltu.DM.10G027630, Soltu.DM.10G027730, Soltu.DM.10G027750, Soltu.DM.10G027760, Soltu.DM.10G027950, Soltu.DM.10G028410, Soltu.DM.10G028420, Soltu.DM.10G029320,
Soltu.DM.10G029720, Soltu.DM.10G029910, Soltu.DM.10G030340, Soltu.DM.11G003320, Soltu.DM.11G007430, Soltu.DM.11G008220, Soltu.DM.11G012470, Soltu.DM.11G016910, Soltu.DM.11G017890, Soltu.DM.11G019010, Soltu.DM.11G021800, Soltu.DM.11G022330, Soltu.DM.12G000540, Soltu.DM.12G002380, Soltu.DM.12G005470, Soltu.DM.12G006190, Soltu.DM.12G006690, Soltu.DM.12G006740, Soltu.DM.12G007270, Soltu.DM.12G012100, Soltu.DM.12G023210, Soltu.DM.12G025880, Soltu.DM.12G027500, Soltu.DM.12G028390, Sotub02g005090,
Sotub02g012700, Sotub02g012710, Sotub03g009440, Sotub04g015460, Sotub06g017620, Sotub12g026930

RNA biosynthesis > DNA-binding transcriptional regulation > beta-barrel DNA-binding domain (83):
Soltu.DM.02G004750, Soltu.DM.02G029650, Soltu.DM.12G023940, Soltu.DM.02G002210, Soltu.DM.07G014330, Soltu.DM.04G036350, Soltu.DM.10G021050, Soltu.DM.08G002360, Soltu.DM.01G006000, Soltu.DM.01G047650, Soltu.DM.02G029000, Soltu.DM.02G004720, PGSC0003DMG400040864, Soltu.DM.01G042050, Soltu.DM.08G021440, Soltu.DM.11G009250, Soltu.DM.02G018510, Soltu.DM.08G002060, Soltu.DM.08G002400, Soltu.DM.11G018030, Soltu.DM.06G002620, Soltu.DM.06G012430, Soltu.DM.08G002420, Soltu.DM.10G018620, Soltu.DM.11G008570,
Soltu.DM.08G004810, Sotub06g013080, Soltu.DM.06G012440, Soltu.DM.08G030310, Soltu.DM.11G009240, Soltu.DM.07G013020, Soltu.DM.03G032540, Sotub09g016490, Soltu.DM.02G004740, Soltu.DM.12G025190, Soltu.DM.04G025930, Soltu.DM.12G025170, Soltu.DM.01G047630, Soltu.DM.08G002370, Soltu.DM.08G002340, Soltu.DM.11G022570, Soltu.DM.01G035200, Soltu.DM.08G005030, Soltu.DM.11G010540, Soltu.DM.03G003160, Soltu.DM.08G002430, Soltu.DM.02G016930, Soltu.DM.10G018640, Soltu.DM.12G011580, Soltu.DM.01G005990,
Soltu.DM.07G006060, PGSC0003DMG400040025, Sotub06g013070, Soltu.DM.06G032830, Soltu.DM.08G002450, Soltu.DM.01G034990, Soltu.DM.06G033970, Soltu.DM.11G022970, Soltu.DM.08G021380, Soltu.DM.02G034530, Soltu.DM.02G004730, Soltu.DM.10G025140, Soltu.DM.01G035000, Soltu.DM.08G021420, PGSC0003DMG400045077, Soltu.DM.09G002750, Soltu.DM.08G002350, Soltu.DM.12G025160, Soltu.DM.01G047610, Soltu.DM.05G026740, Soltu.DM.05G019150, Soltu.DM.08G005020, Soltu.DM.06G030530, Soltu.DM.08G021390, Soltu.DM.01G047620,
Soltu.DM.09G005830, Soltu.DM.04G033980, Soltu.DM.04G034550, Soltu.DM.08G029550, Soltu.DM.08G002410, Soltu.DM.08G021360, Soltu.DM.08G002390, Soltu.DM.06G033960

RNA biosynthesis > DNA-binding transcriptional regulation > beta-hairpin exposed by alpha/beta-scaffold structure (532):
LOC102581911, LOC102585538, LOC102586089, LOC102586378, LOC102589360, LOC102590340, LOC102590684, LOC102591436, LOC102596096, LOC107057937, LOC107059006, LOC107061454, LOC107062261, LOC107062508, PGSC0003DMG400005532, PGSC0003DMG400014610, PGSC0003DMG400015312, PGSC0003DMG400015991, PGSC0003DMG400019904, PGSC0003DMG400034583, PGSC0003DMG400036561, PGSC0003DMG400036639, PGSC0003DMG400036651, PGSC0003DMG400038269, PGSC0003DMG400038932,
PGSC0003DMG400040494, PGSC0003DMG400040573, PGSC0003DMG400040856, PGSC0003DMG400041562, PGSC0003DMG400044628, PGSC0003DMG406000164, Soltu.DM.01G001090, Soltu.DM.01G003810, Soltu.DM.01G006810, Soltu.DM.01G007500, Soltu.DM.01G017610, Soltu.DM.01G017940, Soltu.DM.01G019140, Soltu.DM.01G019960, Soltu.DM.01G020840, Soltu.DM.01G022440, Soltu.DM.01G024980, Soltu.DM.01G025110, Soltu.DM.01G028540, Soltu.DM.01G030510, Soltu.DM.01G030540, Soltu.DM.01G031210, Soltu.DM.01G032490, Soltu.DM.01G032640, Soltu.DM.01G033220,
Soltu.DM.01G034200, Soltu.DM.01G034620, Soltu.DM.01G034750, Soltu.DM.01G036020, Soltu.DM.01G036040, Soltu.DM.01G041550, Soltu.DM.01G042160, Soltu.DM.01G042700, Soltu.DM.01G043710, Soltu.DM.01G044140, Soltu.DM.01G044440, Soltu.DM.01G047760, Soltu.DM.01G052050, Soltu.DM.02G002710, Soltu.DM.02G003250, Soltu.DM.02G003620, Soltu.DM.02G004200, Soltu.DM.02G004560, Soltu.DM.02G005400, Soltu.DM.02G005530, Soltu.DM.02G005540, Soltu.DM.02G005570, Soltu.DM.02G005580, Soltu.DM.02G005780, Soltu.DM.02G005790,
Soltu.DM.02G005800, Soltu.DM.02G005990, Soltu.DM.02G007500, Soltu.DM.02G008050, Soltu.DM.02G008090, Soltu.DM.02G009190, Soltu.DM.02G009420, Soltu.DM.02G009930, Soltu.DM.02G010140, Soltu.DM.02G010940, Soltu.DM.02G011240, Soltu.DM.02G011250, Soltu.DM.02G011380, Soltu.DM.02G012960, Soltu.DM.02G014150, Soltu.DM.02G015370, Soltu.DM.02G016520, Soltu.DM.02G016650, Soltu.DM.02G016660, Soltu.DM.02G016800, Soltu.DM.02G017000, Soltu.DM.02G017280, Soltu.DM.02G017460, Soltu.DM.02G020430, Soltu.DM.02G020780,
Soltu.DM.02G024190, Soltu.DM.02G027330, Soltu.DM.02G028310, Soltu.DM.02G028400, Soltu.DM.02G028420, Soltu.DM.02G028900, Soltu.DM.02G028910, Soltu.DM.02G029980, Soltu.DM.02G030790, Soltu.DM.02G031400, Soltu.DM.02G031550, Soltu.DM.02G031770, Soltu.DM.02G033440, Soltu.DM.02G034320, Soltu.DM.03G001930, Soltu.DM.03G005140, Soltu.DM.03G005770, Soltu.DM.03G005790, Soltu.DM.03G006350, Soltu.DM.03G007440, Soltu.DM.03G011580, Soltu.DM.03G013170, Soltu.DM.03G013180, Soltu.DM.03G013350, Soltu.DM.03G014550,
Soltu.DM.03G014560, Soltu.DM.03G014570, Soltu.DM.03G014580, Soltu.DM.03G015310, Soltu.DM.03G016530, Soltu.DM.03G016540, Soltu.DM.03G016550, Soltu.DM.03G016700, Soltu.DM.03G016710, Soltu.DM.03G016720, Soltu.DM.03G016730, Soltu.DM.03G016740, Soltu.DM.03G016750, Soltu.DM.03G019240, Soltu.DM.03G019980, Soltu.DM.03G021360, Soltu.DM.03G022040, Soltu.DM.03G022050, Soltu.DM.03G022060, Soltu.DM.03G022070, Soltu.DM.03G022080, Soltu.DM.03G022370, Soltu.DM.03G022860, Soltu.DM.03G022940, Soltu.DM.03G027000,
Soltu.DM.03G028170, Soltu.DM.03G028180, Soltu.DM.03G028370, Soltu.DM.03G028380, Soltu.DM.03G028470, Soltu.DM.03G029160, Soltu.DM.03G029980, Soltu.DM.03G030410, Soltu.DM.03G030680, Soltu.DM.03G030960, Soltu.DM.03G031310, Soltu.DM.03G031550, Soltu.DM.03G031740, Soltu.DM.03G031940, Soltu.DM.03G032450, Soltu.DM.03G033880, Soltu.DM.03G034070, Soltu.DM.03G034300, Soltu.DM.03G034330, Soltu.DM.03G035540, Soltu.DM.03G036430, Soltu.DM.03G037230, Soltu.DM.03G037290, Soltu.DM.04G000840, Soltu.DM.04G001360,
Soltu.DM.04G001380, Soltu.DM.04G001950, Soltu.DM.04G002190, Soltu.DM.04G005640, Soltu.DM.04G005970, Soltu.DM.04G008290, Soltu.DM.04G008930, Soltu.DM.04G013780, Soltu.DM.04G013840, Soltu.DM.04G015430, Soltu.DM.04G015510, Soltu.DM.04G019140, Soltu.DM.04G019860, Soltu.DM.04G021140, Soltu.DM.04G021240, Soltu.DM.04G021500, Soltu.DM.04G021630, Soltu.DM.04G023540, Soltu.DM.04G023980, Soltu.DM.04G024100, Soltu.DM.04G026270, Soltu.DM.04G027450, Soltu.DM.04G027820, Soltu.DM.04G027830, Soltu.DM.04G027860,
Soltu.DM.04G028050, Soltu.DM.04G028070, Soltu.DM.04G028130, Soltu.DM.04G028250, Soltu.DM.04G029170, Soltu.DM.04G029280, Soltu.DM.04G030130, Soltu.DM.04G032200, Soltu.DM.04G033320, Soltu.DM.04G033390, Soltu.DM.04G033420, Soltu.DM.04G034890, Soltu.DM.04G036000, Soltu.DM.04G037930, Soltu.DM.04G038110, Soltu.DM.05G000300, Soltu.DM.05G000580, Soltu.DM.05G002510, Soltu.DM.05G002570, Soltu.DM.05G002600, Soltu.DM.05G003020, Soltu.DM.05G003250, Soltu.DM.05G005300, Soltu.DM.05G005480, Soltu.DM.05G005900,
Soltu.DM.05G006300, Soltu.DM.05G009880, Soltu.DM.05G012130, Soltu.DM.05G014110, Soltu.DM.05G014240, Soltu.DM.05G016710, Soltu.DM.05G019960, Soltu.DM.05G019980, Soltu.DM.05G019990, Soltu.DM.05G020000, Soltu.DM.05G020210, Soltu.DM.05G020550, Soltu.DM.05G020580, Soltu.DM.05G020900, Soltu.DM.05G021130, Soltu.DM.05G022060, Soltu.DM.05G022070, Soltu.DM.05G022080, Soltu.DM.05G022450, Soltu.DM.05G023360, Soltu.DM.05G026160, Soltu.DM.05G026170, Soltu.DM.05G026450, Soltu.DM.05G027190, Soltu.DM.06G001090,
Soltu.DM.06G001380, Soltu.DM.06G010320, Soltu.DM.06G011680, Soltu.DM.06G011950, Soltu.DM.06G012570, Soltu.DM.06G012920, Soltu.DM.06G013640, Soltu.DM.06G014100, Soltu.DM.06G015880, Soltu.DM.06G017300, Soltu.DM.06G017580, Soltu.DM.06G018450, Soltu.DM.06G018580, Soltu.DM.06G018820, Soltu.DM.06G018840, Soltu.DM.06G019180, Soltu.DM.06G019480, Soltu.DM.06G019590, Soltu.DM.06G020050, Soltu.DM.06G020280, Soltu.DM.06G020560, Soltu.DM.06G021060, Soltu.DM.06G021370, Soltu.DM.06G021380, Soltu.DM.06G021420

Identifier: 14.5
Parent bin: RNA biosynthesis
Child terms with annotated genes: RNA biosynthesis > DNA-binding transcriptional regulation > helix-turn-helix DNA-binding domain (485); RNA biosynthesis > DNA-binding transcriptional regulation > basic DNA-binding domain (281); RNA biosynthesis > DNA-binding transcriptional regulation > beta-barrel DNA-binding domain (83); RNA biosynthesis > DNA-binding transcriptional regulation > beta-hairpin exposed by alpha/beta-scaffold structure (532); RNA biosynthesis > DNA-binding transcriptional regulation > other all-alpha-helix DNA-binding domain (101); RNA biosynthesis > DNA-binding transcriptional regulation > undefined DNA-binding domain (141); RNA biosynthesis > DNA-binding transcriptional regulation > zinc-coordinating DNA-binding domain (291); RNA biosynthesis > DNA-binding transcriptional regulation > immunoglobulin-like fold DNA-binding domain (1); RNA biosynthesis > DNA-binding transcriptional regulation > alpha-helix exposed by beta-structure (255); RNA biosynthesis > DNA-binding transcriptional regulation > beta-sheet DNA-binding domain (31)
